AGORA2 Klebsiella pneumoniae ERR2221121: Plant polysaccharide degradation
Organism: Klebsiella pneumoniae ERR2221121
6 reactions and 3 genes.
Reactions are grouped by the subsystem they have in other AGORA2 strains.

1. a-galactosidase (stachyose), EC 3.2.1.22
   Water + Stachyose ⇌ D-Galactose + Raffinose  (cytoplasm)
   Genes: ERR2221121.contigs.RAST.CDS.1128 or ERR2221121.contigs.RAST.CDS.328 or ERR2221121.contigs.RAST.CDS.2756
   MetaNetX MNXR35877

2. Raffinose galactohydrolase, EC 3.2.1.22
   Water + Raffinose → D-Galactose + Sucrose  (cytoplasm)
   Genes: ERR2221121.contigs.RAST.CDS.2756 or ERR2221121.contigs.RAST.CDS.328 or ERR2221121.contigs.RAST.CDS.1128
   MetaNetX MNXR32322

3. sucrose hydrolyzing enzyme, EC 3.2.1.26
   Water + Sucrose → D-Fructose + D-glucose  (cytoplasm)
   MetaNetX MNXR93687

4. raffinose hydrolyzing enzyme, EC 3.2.1.26
   Water + Raffinose → D-Fructose + Melibiose  (cytoplasm)
   MetaNetX MNXR84097

5. a-galactosidase (melibiose), EC 3.2.1.22
   Water + Melibiose → D-Galactose + D-glucose  (cytoplasm)
   Genes: ERR2221121.contigs.RAST.CDS.1128 or ERR2221121.contigs.RAST.CDS.328 or ERR2221121.contigs.RAST.CDS.2756
   MetaNetX MNXR93706

6. Xylotetraose degradation
   4 Water + Xylooligosaccharide, xylotetraose → 4 aldehydo-D-xylose  (cytoplasm)

Genes: ERR2221121.contigs.RAST.CDS.1128, ERR2221121.contigs.RAST.CDS.328, ERR2221121.contigs.RAST.CDS.2756